Fatty Acid Degradation in Streptomyces viridochromogenes DSM 40736
Subsystem of EMBL GEMs Streptomyces viridochromogenes DSM 40736, a genome-scale metabolic model of Streptomyces viridochromogenes DSM 40736. It holds 3 reactions and 9 genes.
The model file names no subsystems; reactions are grouped by the subsystem or pathway that their identifiers have in BiGG, VMH, KEGG or MetaCyc, so a group may be only a fragment of its pathway.

1. Acyl-CoA dehydrogenase (butanoyl-CoA) (ACOAD1), EC 1.3.99.2
   Crotonoyl-CoA + H+ + Nicotinamide adenine dinucleotide - reduced => Butanoyl-CoA + Nicotinamide adenine dinucleotide  (cytosol)
   Genes: WP_003989186.1 or WP_003990427.1 or WP_003990716.1 or WP_039934310.1

2. Acyl-CoA dehydrogenase (hexanoyl-CoA) (ACOAD2), EC 1.3.1.44
   H+ + Trans-Hex-2-enoyl-CoA + Nicotinamide adenine dinucleotide - reduced => Hexanoyl-CoA (n-C6:0CoA) + Nicotinamide adenine dinucleotide  (cytosol)
   Genes: WP_003989186.1 or WP_003990716.1

3. Fatty acid  CoA ligase  tetradecanoate (FACOAL140)
   ATP + Coenzyme A + Tetradecanoate (n-C14:0) => AMP + Diphosphate + Tetradecanoyl-CoA (n-C14:0CoA)  (cytosol)
   Genes: WP_003987604.1 or WP_003989174.1 or WP_003993956.1 or WP_003995013.1 or WP_003995147.1